Path2Models BMID000000141350: Tetracycline biosynthesis
Organism: Serratia sp. AS12
2 reactions and 5 genes.
The model assigns no subsystems; reactions are grouped by the KEGG pathway of their KEGG reaction, so a group may be only a fragment of its pathway. Arrows are two-way because the pipeline did not curate directions.

1. 4-keto-anhydrotetracycline:FADH2 oxidoreductase (7-halogenating) (MNXR59853_i), EC 1.14.14.-
   2 H2O + FAD + 4-Dedimethylamine-4-oxo-anhydro-7-Cl-tetracycline ⇌ H(+) + FADH2 + dioxygen + Cl(-) + 4-Dedimethylamino-4-oxo-anhydrotetracycline  (intracellular)
   Genes: SerAS12_4267
   KEGG R05456

2. Acetyl-CoA:carbon-dioxide ligase (ADP-forming) (MNXR358_i), EC 6.4.1.2
   H(+) + malonyl-CoA(5-) + ADP + phosphate ⇌ acetyl-CoA(4-) + ATP + bicarbonate  (intracellular)
   Genes: SerAS12_3531 or SerAS12_3964 or SerAS12_4522 or SerAS12_4523
   KEGG R00742

Genes: SerAS12_4267, SerAS12_3531, SerAS12_3964, SerAS12_4522, SerAS12_4523